A KEGG organism pathway
Organism: Nonomuraea phyllanthi (Prokaryotes > Bacteria > Actinomycetota > Nonomuraea)
Projected from a reference pathway through KEGG orthologs, so not all of it need apply to this organism.

Reaction sequence 1:
(1) Pyruvate + Thiamin diphosphate => 2-(alpha-Hydroxyethyl)thiamine diphosphate. Pyruvate + Thiamin diphosphate <=> 2-(alpha-Hydroxyethyl)thiamine diphosphate + CO2 (R00014, EC 1.2.4.1). Catalysed by pyruvate dehydrogenase E1 component: aceE (GBF35_30830), aceE (GBF35_37960).
(2) 2-(alpha-Hydroxyethyl)thiamine diphosphate + Enzyme N6-(lipoyl)lysine <=> [Dihydrolipoyllysine-residue acetyltransferase] S-acetyldihydrolipoyllysine + Thiamin diphosphate (R03270, EC 1.2.4.1). Catalysed by pyruvate dehydrogenase E1 component: aceE.
(3) [Dihydrolipoyllysine-residue acetyltransferase] S-acetyldihydrolipoyllysine => Acetyl-CoA + Enzyme N6-(dihydrolipoyl)lysine. Acetyl-CoA + Enzyme N6-(dihydrolipoyl)lysine <=> CoA + [Dihydrolipoyllysine-residue acetyltransferase] S-acetyldihydrolipoyllysine (R02569, EC 2.3.1.12). Catalysed by pyruvate dehydrogenase E2 component (dihydrolipoyllysine-residue acetyltransferase): sucB (GBF35_17165).
- Alternative to steps 1-3: Pyruvate => Acetyl-CoA. Pyruvate + CoA + NAD+ <=> Acetyl-CoA + CO2 + NADH + H+ (R00209, EC 1.2.1.104). Catalysed by pyruvate dehydrogenase E1 component: aceE; dihydrolipoyl dehydrogenase: lpdA (GBF35_17170), lpdA (GBF35_48185); pyruvate dehydrogenase E2 component (dihydrolipoyllysine-residue acetyltransferase): sucB.
(4) Enzyme N6-(dihydrolipoyl)lysine <=> Enzyme N6-(lipoyl)lysine. Enzyme N6-(dihydrolipoyl)lysine + NAD+ <=> Enzyme N6-(lipoyl)lysine + NADH + H+ (R07618, EC 1.8.1.4). Catalysed by dihydrolipoyl dehydrogenase: lpdA.

Reaction sequence 2:
(1) Octanoyl-[acp] => [Lipoyl-carrier protein E2]-N6-octanoyl-L-lysine. Octanoyl-[acp] + Lipoyl-carrier protein E2 <=> [Lipoyl-carrier protein E2]-N6-octanoyl-L-lysine + Acyl-carrier protein (R12427, EC 2.3.1.181). Catalysed by lipoyl(octanoyl) transferase: lipB (GBF35_03505), lipB (GBF35_17150).
(2) [Lipoyl-carrier protein E2]-N6-octanoyl-L-lysine => Enzyme N6-(dihydrolipoyl)lysine. [Lipoyl-carrier protein E2]-N6-octanoyl-L-lysine + [Fe-S] cluster scaffold protein carrying a [4Fe-4S]2+ cluster + 2 S-Adenosyl-L-methionine + 2 Reduced [2Fe-2S] ferredoxin + 8 H+ <=> Enzyme N6-(dihydrolipoyl)lysine + [Fe-S] cluster scaffold protein + 2 Hydrogen sulfide + 4 Fe2+ + 2 L-Methionine + 2 5'-Deoxyadenosine + 2 Oxidized [2Fe-2S] ferredoxin (R12423, EC 2.8.1.8). Catalysed by lipoyl synthase: lipA (GBF35_17140).
(3) From the substrate of step 1: Octanoyl-[acp] => [Glycine cleavage system H]-N6-octanoyl-L-lysine. Octanoyl-[acp] + Glycine cleavage system H <=> [Glycine cleavage system H]-N6-octanoyl-L-lysine + Acyl-carrier protein (R12428, EC 2.3.1.181). Catalysed by lipoyl(octanoyl) transferase: lipB.
(4) [Glycine cleavage system H]-N6-octanoyl-L-lysine => Dihydrolipoylprotein. [Glycine cleavage system H]-N6-octanoyl-L-lysine + [Fe-S] cluster scaffold protein carrying a [4Fe-4S]2+ cluster + 2 S-Adenosyl-L-methionine + 2 Reduced [2Fe-2S] ferredoxin + 8 H+ <=> Dihydrolipoylprotein + [Fe-S] cluster scaffold protein + 2 Hydrogen sulfide + 4 Fe2+ + 2 L-Methionine + 2 5'-Deoxyadenosine + 2 Oxidized [2Fe-2S] ferredoxin (R12424, EC 2.8.1.8). Catalysed by lipoyl synthase: lipA.

Reaction sequence 3:
(1) Glycine + Lipoylprotein <=> [Protein]-S8-aminomethyldihydrolipoyllysine + CO2 (R03425, EC 1.4.4.2). Catalysed by glycine cleavage system P protein (glycine dehydrogenase): gcvP (GBF35_21900).
(2) [Protein]-S8-aminomethyldihydrolipoyllysine + Tetrahydrofolate <=> Dihydrolipoylprotein + 5,10-Methylenetetrahydrofolate + Ammonia (R04125, EC 2.1.2.10). Catalysed by glycine cleavage system T protein (aminomethyltransferase): gcvT (GBF35_09060).
(3) Dihydrolipoylprotein <=> Lipoylprotein. Dihydrolipoylprotein + NAD+ <=> Lipoylprotein + NADH + H+ (R03815, EC 1.8.1.4). Catalysed by dihydrolipoyl dehydrogenase: lpdA.
(4) From the substrate of step 2: Glycine + Tetrahydrofolate => Ammonia + 5,10-Methylenetetrahydrofolate. Glycine + Tetrahydrofolate + NAD+ <=> 5,10-Methylenetetrahydrofolate + Ammonia + CO2 + NADH + H+ (R01221, EC 1.4.1.27). Catalysed by glycine cleavage system P protein (glycine dehydrogenase): gcvP; dihydrolipoyl dehydrogenase: lpdA; glycine cleavage system T protein (aminomethyltransferase): gcvT; glycine cleavage system H protein: gcvH (GBF35_09055).

Further reactions:
- Links Enzyme N6-(dihydrolipoyl)lysine + 2-Methylpropanoyl-CoA and [Dihydrolipoyllysine-residue (2-methylpropanoyl)transferase] S-(2-methylpropanoyl)dihydrolipoyllysine. 2-Methylpropanoyl-CoA + Enzyme N6-(dihydrolipoyl)lysine <=> CoA + [Dihydrolipoyllysine-residue (2-methylpropanoyl)transferase] S-(2-methylpropanoyl)dihydrolipoyllysine (R02662, EC 2.3.1.168). Catalysed by 2-oxoisovalerate dehydrogenase E2 component (dihydrolipoyl transacylase): GBF35_48030.
- Links Enzyme N6-(dihydrolipoyl)lysine + (S)-2-Methylbutanoyl-CoA and [Dihydrolipoyllysine-residue (2-methylpropanoyl)transferase] S-(2-methylbutanoyl)dihydrolipoyllysine. (S)-2-Methylbutanoyl-CoA + Enzyme N6-(dihydrolipoyl)lysine <=> CoA + [Dihydrolipoyllysine-residue (2-methylpropanoyl)transferase] S-(2-methylbutanoyl)dihydrolipoyllysine (R03174, EC 2.3.1.168). Catalysed by 2-oxoisovalerate dehydrogenase E2 component (dihydrolipoyl transacylase): GBF35_48030.
- Links Enzyme N6-(dihydrolipoyl)lysine + 3-Methylbutanoyl-CoA and [Dihydrolipoyllysine-residue (2-methylpropanoyl)transferase] S-(3-methylbutanoyl)dihydrolipoyllysine. 3-Methylbutanoyl-CoA + Enzyme N6-(dihydrolipoyl)lysine <=> CoA + [Dihydrolipoyllysine-residue (2-methylpropanoyl)transferase] S-(3-methylbutanoyl)dihydrolipoyllysine (R04097, EC 2.3.1.168). Catalysed by 2-oxoisovalerate dehydrogenase E2 component (dihydrolipoyl transacylase): GBF35_48030.
- 2-Oxoglutarate + Thiamin diphosphate => 3-Carboxy-1-hydroxypropyl-ThPP. 2-Oxoglutarate + Thiamin diphosphate <=> 3-Carboxy-1-hydroxypropyl-ThPP + CO2 (R00621, EC 1.2.4.2). Catalysed by multifunctional 2-oxoglutarate metabolism enzyme: GBF35_43515.
- 3-Carboxy-1-hydroxypropyl-ThPP + Enzyme N6-(lipoyl)lysine <=> [Dihydrolipoyllysine-residue succinyltransferase] S-succinyldihydrolipoyllysine + Thiamin diphosphate (R03316, EC 1.2.4.2). Catalysed by multifunctional 2-oxoglutarate metabolism enzyme: GBF35_43515.
- Links Thiamin diphosphate + 3-Methyl-2-oxobutanoic acid and 2-Methyl-1-hydroxypropyl-ThPP. 3-Methyl-2-oxobutanoic acid + Thiamin diphosphate <=> 2-Methyl-1-hydroxypropyl-ThPP + CO2 (R07599, EC 1.2.4.4). Catalysed by 2-oxoisovalerate dehydrogenase E1 component subunit alpha: pdhA (GBF35_48040); 2-oxoisovalerate dehydrogenase E1 component subunit beta: GBF35_48035; 2-oxoisovalerate dehydrogenase E1 component: GBF35_35720.
- Links 2-Methyl-1-hydroxypropyl-ThPP + Enzyme N6-(lipoyl)lysine and Thiamin diphosphate + [Dihydrolipoyllysine-residue (2-methylpropanoyl)transferase] S-(2-methylpropanoyl)dihydrolipoyllysine. 2-Methyl-1-hydroxypropyl-ThPP + Enzyme N6-(lipoyl)lysine <=> [Dihydrolipoyllysine-residue (2-methylpropanoyl)transferase] S-(2-methylpropanoyl)dihydrolipoyllysine + Thiamin diphosphate (R07600, EC 1.2.4.4). Catalysed by 2-oxoisovalerate dehydrogenase E1 component subunit alpha: pdhA; 2-oxoisovalerate dehydrogenase E1 component subunit beta: GBF35_48035; 2-oxoisovalerate dehydrogenase E1 component: GBF35_35720.
- Links Thiamin diphosphate + 4-Methyl-2-oxopentanoate and 3-Methyl-1-hydroxybutyl-ThPP. 4-Methyl-2-oxopentanoate + Thiamin diphosphate <=> 3-Methyl-1-hydroxybutyl-ThPP + CO2 (R07601, EC 1.2.4.4). Catalysed by 2-oxoisovalerate dehydrogenase E1 component subunit alpha: pdhA; 2-oxoisovalerate dehydrogenase E1 component subunit beta: GBF35_48035; 2-oxoisovalerate dehydrogenase E1 component: GBF35_35720.
- Links 3-Methyl-1-hydroxybutyl-ThPP + Enzyme N6-(lipoyl)lysine and Thiamin diphosphate + [Dihydrolipoyllysine-residue (2-methylpropanoyl)transferase] S-(3-methylbutanoyl)dihydrolipoyllysine. 3-Methyl-1-hydroxybutyl-ThPP + Enzyme N6-(lipoyl)lysine <=> [Dihydrolipoyllysine-residue (2-methylpropanoyl)transferase] S-(3-methylbutanoyl)dihydrolipoyllysine + Thiamin diphosphate (R07602, EC 1.2.4.4). Catalysed by 2-oxoisovalerate dehydrogenase E1 component subunit alpha: pdhA; 2-oxoisovalerate dehydrogenase E1 component subunit beta: GBF35_48035; 2-oxoisovalerate dehydrogenase E1 component: GBF35_35720.
- Links Thiamin diphosphate + (S)-3-Methyl-2-oxopentanoic acid and 2-Methyl-1-hydroxybutyl-ThPP. (S)-3-Methyl-2-oxopentanoic acid + Thiamin diphosphate <=> 2-Methyl-1-hydroxybutyl-ThPP + CO2 (R07603, EC 1.2.4.4). Catalysed by 2-oxoisovalerate dehydrogenase E1 component subunit alpha: pdhA; 2-oxoisovalerate dehydrogenase E1 component subunit beta: GBF35_48035; 2-oxoisovalerate dehydrogenase E1 component: GBF35_35720.
- Links 2-Methyl-1-hydroxybutyl-ThPP + Enzyme N6-(lipoyl)lysine and Thiamin diphosphate + [Dihydrolipoyllysine-residue (2-methylpropanoyl)transferase] S-(2-methylbutanoyl)dihydrolipoyllysine. 2-Methyl-1-hydroxybutyl-ThPP + Enzyme N6-(lipoyl)lysine <=> [Dihydrolipoyllysine-residue (2-methylpropanoyl)transferase] S-(2-methylbutanoyl)dihydrolipoyllysine + Thiamin diphosphate (R07604, EC 1.2.4.4). Catalysed by 2-oxoisovalerate dehydrogenase E1 component subunit alpha: pdhA; 2-oxoisovalerate dehydrogenase E1 component subunit beta: GBF35_48035; 2-oxoisovalerate dehydrogenase E1 component: GBF35_35720.
- [Dihydrolipoyllysine-residue succinyltransferase] S-glutaryldihydrolipoyllysine => Enzyme N6-(dihydrolipoyl)lysine + Glutaryl-CoA. Glutaryl-CoA + Enzyme N6-(dihydrolipoyl)lysine <=> CoA + [Dihydrolipoyllysine-residue succinyltransferase] S-glutaryldihydrolipoyllysine (R02571, EC 2.3.1.61). Catalysed by 2-oxoglutarate dehydrogenase E2 component (dihydrolipoamide succinyltransferase): GBF35_21195.
- [Dihydrolipoyllysine-residue succinyltransferase] S-succinyldihydrolipoyllysine => Succinyl-CoA + Enzyme N6-(dihydrolipoyl)lysine. Succinyl-CoA + Enzyme N6-(dihydrolipoyl)lysine <=> CoA + [Dihydrolipoyllysine-residue succinyltransferase] S-succinyldihydrolipoyllysine (R02570, EC 2.3.1.61). Catalysed by 2-oxoglutarate dehydrogenase E2 component (dihydrolipoamide succinyltransferase): GBF35_21195; multifunctional 2-oxoglutarate metabolism enzyme: GBF35_43515.

This pathway is Lipoic acid metabolism - Nonomuraea phyllanthi.
KEGG pathway now00785
Class: Metabolism > Metabolism of cofactors and vitamins

Modules complete in this genome:
- Glycine cleavage system (M00621)
- Pyruvate oxidation, pyruvate => acetyl-CoA (M00307)
- Lipoic acid biosynthesis, plants and bacteria, octanoyl-ACP => dihydrolipoyl-E2/H (M00881)
